TWIK-related spinal cord K+ channel (TRESK)

Organism: Danio rerio
Source: Reactome R-DRE-1299344; GO: potassium ion transmembrane transport (GO:0071805)

Inferred computationally, by protein orthology, from the curated human pathway; names of forms and residue numbers follow that pathway's proteins.

PMID: 20215114

Part of: Tandem pore domain potassium channels

Steps:

1. Activation of TRESK
Reaction: K+ [cytosol] -> K+ [extracellular region]
Catalyst: TRESK homodimer [plasma membrane], potassium channel activity
Where:
  TRESK homodimer = complex of 2 KCNK18
PMID: 20871611

Members (1): kcnk18